Organism: Homo sapiens

Predicted complexes listed under this subunit:
- EDF1, [this subunit] [hu.MAP]
- EDF1, EIF2A, [this subunit] [hu.MAP]
- SUMF2, TTN, [this subunit] [hu.MAP2]
- DYNC1LI2, DYNC1I2, [this subunit] [hu.MAP2]

Subunit: DYNC1LI1